D-Arginine and D-ornithine metabolism in unclassified Clostridiales 4 (metagenomic species pangenome msp_0556)
Subsystem of Gut microbiome atlas model msp_0556, a genome-scale metabolic model of unclassified Clostridiales 4 (metagenomic species pangenome msp_0556). It holds 3 reactions.
The model file names no subsystems; reactions are grouped by the subsystem or pathway that their identifiers have in BiGG, VMH, KEGG or MetaCyc, so a group may be only a fragment of its pathway.

1. D-threo-2,4-diaminopentanoate:NADP+ oxidoreductase(phosphorylating) (rxn02931), EC 1.2.1.12, 1.4.1.12
   H2O + NADP + 2,4-Diaminopentanoate ⇌ NADPH + NH3 + H+ + 2-Amino-4-oxopentanoate  (cytosol)

2. D-Ornithine:2-oxoglutarate aminotransferase (rxn06168), EC 2.6.1.21
   D-Ornithine + 2-Oxo acid ⇌ H+ + 2-Oxo-5-aminovalerate + D-Amino acid  (cytosol)

3. D-Arginine:2-oxoglutarate aminotransferase (rxn06281), EC 2.6.1.21
   D-Arginine + 2-Oxo acid ⇌ H+ + 2-Oxo-5-guanidinopentanoate + D-Amino acid  (cytosol)